Organism: Brucella melitensis bv. 1 str. 16M. Proteins placed by automatic annotation (unreviewed entries).

Other members. Genes: BMEI1577 (Q8YFE5)

Pathway: urate degradation (purine metabolism) in Brucella melitensis bv. 1 str. 16M.
